A KEGG organism pathway
Organism: Marinobacterium sediminicola (Prokaryotes > Bacteria > other Gammaproteobacteria > Marinobacterium)
Derived from the reference map by orthology, which does not show that the pathway is active here.

[Reaction sequence 1]
1) L-Glutamate => L-Glutamyl 5-phosphate. ATP + L-Glutamate <=> ADP + L-Glutamyl 5-phosphate (R00239, EC 2.7.2.11). Catalysed by glutamate 5-kinase: proB (LN244_15060).
2) L-Glutamyl 5-phosphate => L-Glutamate 5-semialdehyde. L-Glutamate 5-semialdehyde + Orthophosphate + NADP+ <=> L-Glutamyl 5-phosphate + NADPH + H+ (R03313, EC 1.2.1.41). Catalysed by glutamate-5-semialdehyde dehydrogenase: LN244_02045.
3) L-Glutamate 5-semialdehyde <=> (S)-1-Pyrroline-5-carboxylate. L-Glutamate 5-semialdehyde <=> (S)-1-Pyrroline-5-carboxylate + H2O (R03314). Non-enzymatic.
4) (S)-1-Pyrroline-5-carboxylate <=> L-Proline. L-Proline + NADP+ <=> (S)-1-Pyrroline-5-carboxylate + NADPH + H+ (R01251, EC 1.5.1.2). Catalysed by pyrroline-5-carboxylate reductase: proC (LN244_15555).

[Reaction sequence 2]
1) L-Proline => (S)-1-Pyrroline-5-carboxylate. L-Proline + Quinone <=> (S)-1-Pyrroline-5-carboxylate + Hydroquinone (R01253, EC 1.5.5.2). Catalysed by RHH-type transcriptional regulator, proline utilization regulon repressor / proline dehydrogenase / delta 1-pyrroline-5-carboxylate dehydrogenase: putA (LN244_01590), LN244_09345.
2) (S)-1-Pyrroline-5-carboxylate <=> L-Glutamate 5-semialdehyde. L-Glutamate 5-semialdehyde <=> (S)-1-Pyrroline-5-carboxylate + H2O (R03314). Non-enzymatic.
3) L-Glutamate 5-semialdehyde => L-Glutamate. L-Glutamate 5-semialdehyde + NADP+ + H2O <=> L-Glutamate + NADPH + H+ (R13148, EC 1.2.1.88). Catalysed by RHH-type transcriptional regulator, proline utilization regulon repressor / proline dehydrogenase / delta 1-pyrroline-5-carboxylate dehydrogenase: putA, LN244_09345.

[Reaction sequence 3 (genes listed for only part of it)]
1) L-Arginine => N2-Succinyl-L-arginine. Succinyl-CoA + L-Arginine <=> CoA + N2-Succinyl-L-arginine (R00832, EC 2.3.1.109). Catalysed by arginine N-succinyltransferase: astA (LN244_15925).
2) N2-Succinyl-L-arginine => N2-Succinyl-L-ornithine. N2-Succinyl-L-arginine + 2 H2O <=> N2-Succinyl-L-ornithine + CO2 + 2 Ammonia (R04189, EC 3.5.3.23). Catalysed by succinylarginine dihydrolase: astB (LN244_12830).
3) N2-Succinyl-L-ornithine => N-Succinyl-L-glutamate 5-semialdehyde. N2-Succinyl-L-ornithine + 2-Oxoglutarate <=> N-Succinyl-L-glutamate 5-semialdehyde + L-Glutamate (R04217, EC 2.6.1.81). Catalysed by succinylornithine aminotransferase: LN244_12845.
4) N-Succinyl-L-glutamate 5-semialdehyde => N-Succinyl-L-glutamate. N-Succinyl-L-glutamate 5-semialdehyde + NAD+ + H2O <=> N-Succinyl-L-glutamate + NADH + H+ (R05049, EC 1.2.1.71). Catalysed by succinylglutamic semialdehyde dehydrogenase: astD (LN244_12835).
5) N-Succinyl-L-glutamate => L-Glutamate. Reaction R00411. No gene is listed for this step.

[Reaction sequence 4 (genes listed for only part of it)]
1) L-Arginine => Agmatine. L-Arginine <=> Agmatine + CO2 (R00566, EC 4.1.1.19). Catalysed by arginine decarboxylase: LN244_10440.
2) Agmatine => Putrescine. Reaction R01157. No gene is listed for this step.
3) New starting compound: S-Adenosyl-L-methionine => S-Adenosylmethioninamine. S-Adenosyl-L-methionine + H+ <=> S-Adenosylmethioninamine + CO2 (R00178, EC 4.1.1.50). Catalysed by S-adenosylmethionine decarboxylase: speD (LN244_07345).
4) S-Adenosylmethioninamine + Putrescine => Spermidine. S-Adenosylmethioninamine + Putrescine <=> 5'-Methylthioadenosine + Spermidine (R01920, EC 2.5.1.16). Catalysed by spermidine synthase: speE (LN244_07350).

[Further reactions]
- N4-Acetylaminobutanal => 4-Acetamidobutanoate. N4-Acetylaminobutanal + NAD+ + H2O <=> 4-Acetamidobutanoate + NADH + H+ (R05050, EC 1.2.1.3). Catalysed by aldehyde dehydrogenase (NAD+): LN244_06375.
- (S)-1-Pyrroline-5-carboxylate <=> L-Proline. L-Proline + NAD+ <=> (S)-1-Pyrroline-5-carboxylate + NADH + H+ (R01248, EC 1.5.1.2). Catalysed by pyrroline-5-carboxylate reductase: proC.
- 4-Aminobutyraldehyde => 4-Aminobutanoate. 4-Aminobutyraldehyde + NADP+ + H2O <=> 4-Aminobutanoate + NADPH + H+ (R01986, EC 1.2.1.3). Catalysed by aldehyde dehydrogenase (NAD+): LN244_06375.
- 4-Aminobutyraldehyde => 4-Aminobutanoate. 4-Aminobutyraldehyde + NAD+ + H2O <=> 4-Aminobutanoate + NADH + H+ (R02549, EC 1.2.1.3). Catalysed by aldehyde dehydrogenase (NAD+): LN244_06375.
- L-Glutamate 5-semialdehyde => L-Glutamate. L-Glutamate 5-semialdehyde + NAD+ + H2O <=> L-Glutamate + NADH + H+ (R00245, EC 1.2.1.88). Catalysed by RHH-type transcriptional regulator, proline utilization regulon repressor / proline dehydrogenase / delta 1-pyrroline-5-carboxylate dehydrogenase: putA, LN244_09345.
- (S)-1-Pyrroline-5-carboxylate => L-Glutamate. (S)-1-Pyrroline-5-carboxylate + NAD+ + 2 H2O <=> L-Glutamate + NADH + H+ (R00707, EC 1.2.1.88). Catalysed by RHH-type transcriptional regulator, proline utilization regulon repressor / proline dehydrogenase / delta 1-pyrroline-5-carboxylate dehydrogenase: putA, LN244_09345.
- L-1-Pyrroline-3-hydroxy-5-carboxylate => Hydroxyproline. Hydroxyproline + NAD+ <=> L-1-Pyrroline-3-hydroxy-5-carboxylate + NADH + H+ (R03291, EC 1.5.1.2). Catalysed by pyrroline-5-carboxylate reductase: proC.
- L-1-Pyrroline-3-hydroxy-5-carboxylate => Hydroxyproline. Hydroxyproline + NADP+ <=> L-1-Pyrroline-3-hydroxy-5-carboxylate + NADPH + H+ (R03293, EC 1.5.1.2). Catalysed by pyrroline-5-carboxylate reductase: proC.
- L-4-Hydroxyglutamate semialdehyde => L-erythro-4-Hydroxyglutamate. L-erythro-4-Hydroxyglutamate + NADH + H+ <=> L-4-Hydroxyglutamate semialdehyde + NAD+ + H2O (R05051, EC 1.2.1.88). Catalysed by RHH-type transcriptional regulator, proline utilization regulon repressor / proline dehydrogenase / delta 1-pyrroline-5-carboxylate dehydrogenase: putA, LN244_09345.
- L-erythro-4-Hydroxyglutamate => (4R)-4-Hydroxy-2-oxoglutarate. L-erythro-4-Hydroxyglutamate + 2-Oxoglutarate <=> (4R)-4-Hydroxy-2-oxoglutarate + L-Glutamate (R05052, EC 2.6.1.1). Catalysed by aspartate aminotransferase: LN244_02900, LN244_06840; aspartate aminotransferase: LN244_09895.
- L-erythro-4-Hydroxyglutamate => (4R)-4-Hydroxy-2-oxoglutarate. D-Aspartate + (4R)-4-Hydroxy-2-oxoglutarate <=> Oxaloacetate + L-erythro-4-Hydroxyglutamate (R05053, EC 2.6.1.21). Catalysed by D-alanine transaminase: LN244_02090.
- L-1-Pyrroline-3-hydroxy-5-carboxylate => L-erythro-4-Hydroxyglutamate. L-1-Pyrroline-3-hydroxy-5-carboxylate + NAD+ + 2 H2O <=> L-erythro-4-Hydroxyglutamate + NADH + H+ (R04444, EC 1.2.1.88). Catalysed by RHH-type transcriptional regulator, proline utilization regulon repressor / proline dehydrogenase / delta 1-pyrroline-5-carboxylate dehydrogenase: putA, LN244_09345.
- L-1-Pyrroline-3-hydroxy-5-carboxylate => L-erythro-4-Hydroxyglutamate. L-1-Pyrroline-3-hydroxy-5-carboxylate + NADP+ + 2 H2O <=> L-erythro-4-Hydroxyglutamate + NADPH + H+ (R04445, EC 1.2.1.88). Catalysed by RHH-type transcriptional regulator, proline utilization regulon repressor / proline dehydrogenase / delta 1-pyrroline-5-carboxylate dehydrogenase: putA, LN244_09345.
- Peptide => L-Proline. Peptide + H2O <=> L-Proline + Peptide (R00135, EC 3.4.11.5). Catalysed by proline iminopeptidase: pip (LN244_02120).

The pathway described above: Arginine and proline metabolism - Marinobacterium sediminicola
KEGG pathway msec00330
Class: Metabolism > Amino acid metabolism

[Modules complete in this genome]
- Proline biosynthesis, glutamate => proline (M00015)
- Proline degradation, proline => glutamate (M00970)
